Fatty acid degradation - Novosphingobium humi
KEGG pathway nhum00071
Organism: Novosphingobium humi (Prokaryotes > Bacteria > Alphaproteobacteria > Novosphingobium)
The steps and any description are KEGG's general ones. This genome's genes are matched to them by orthology.
Only part of this genome's gene assignments is listed here.
Class: Metabolism > Lipid metabolism

beta-Oxidation (module M00087, complete in this genome)
(1) Palmitoyl-CoA => trans-Hexadec-2-enoyl-CoA. Palmitoyl-CoA + FAD <=> trans-Hexadec-2-enoyl-CoA + FADH2 (R01279, EC 1.3.8.7). Catalysed by acyl-CoA dehydrogenase: PQ457_22005.
(2) trans-Hexadec-2-enoyl-CoA <=> (S)-3-Hydroxyhexadecanoyl-CoA. (S)-3-Hydroxyhexadecanoyl-CoA <=> trans-Hexadec-2-enoyl-CoA + H2O (R04738, EC 4.2.1.17). Catalysed by enoyl-CoA hydratase: PQ457_21780.
(3) (S)-3-Hydroxyhexadecanoyl-CoA <=> 3-Oxopalmitoyl-CoA. (S)-3-Hydroxyhexadecanoyl-CoA + NAD+ <=> 3-Oxopalmitoyl-CoA + NADH + H+ (R04737, EC 1.1.1.35). Catalysed by 3-hydroxyacyl-CoA dehydrogenase: PQ457_13815.
(4) 3-Oxopalmitoyl-CoA <=> Tetradecanoyl-CoA + Acetyl-CoA. Tetradecanoyl-CoA + Acetyl-CoA <=> CoA + 3-Oxopalmitoyl-CoA (R03991, EC 2.3.1.16). Catalysed by acetyl-CoA acyltransferase: PQ457_13820.
(5) Tetradecanoyl-CoA => trans-Tetradec-2-enoyl-CoA. Tetradecanoyl-CoA + FAD <=> trans-Tetradec-2-enoyl-CoA + FADH2 (R03990, EC 1.3.8.7). Catalysed by acyl-CoA dehydrogenase: PQ457_22005.
(6) trans-Tetradec-2-enoyl-CoA <=> (S)-3-Hydroxytetradecanoyl-CoA. (S)-3-Hydroxytetradecanoyl-CoA <=> trans-Tetradec-2-enoyl-CoA + H2O (R04740, EC 4.2.1.17). Catalysed by enoyl-CoA hydratase: PQ457_21780.
(7) (S)-3-Hydroxytetradecanoyl-CoA <=> 3-Oxotetradecanoyl-CoA. (S)-3-Hydroxytetradecanoyl-CoA + NAD+ <=> 3-Oxotetradecanoyl-CoA + NADH (R04739, EC 1.1.1.35). Catalysed by 3-hydroxyacyl-CoA dehydrogenase: PQ457_13815.
(8) 3-Oxotetradecanoyl-CoA <=> Lauroyl-CoA + Acetyl-CoA. Lauroyl-CoA + Acetyl-CoA <=> CoA + 3-Oxotetradecanoyl-CoA (R03858, EC 2.3.1.16). Catalysed by acetyl-CoA acyltransferase: PQ457_13820.
(9) Lauroyl-CoA => 2-trans-Dodecenoyl-CoA. Lauroyl-CoA + FAD <=> 2-trans-Dodecenoyl-CoA + FADH2 (R03857, EC 1.3.8.7). Catalysed by acyl-CoA dehydrogenase: PQ457_22005.
(10) 2-trans-Dodecenoyl-CoA <=> (S)-3-Hydroxydodecanoyl-CoA. (S)-3-Hydroxydodecanoyl-CoA <=> 2-trans-Dodecenoyl-CoA + H2O (R04170, EC 4.2.1.17). Catalysed by enoyl-CoA hydratase: PQ457_21780.
(11) (S)-3-Hydroxydodecanoyl-CoA <=> 3-Oxododecanoyl-CoA. (S)-3-Hydroxydodecanoyl-CoA + NAD+ <=> 3-Oxododecanoyl-CoA + NADH + H+ (R04741, EC 1.1.1.35). Catalysed by 3-hydroxyacyl-CoA dehydrogenase: PQ457_13815.
(12) 3-Oxododecanoyl-CoA <=> Decanoyl-CoA + Acetyl-CoA. Decanoyl-CoA + Acetyl-CoA <=> CoA + 3-Oxododecanoyl-CoA (R04742, EC 2.3.1.16). Catalysed by acetyl-CoA acyltransferase: PQ457_13820.
(13) Decanoyl-CoA => trans-Dec-2-enoyl-CoA. Decanoyl-CoA + FAD <=> trans-Dec-2-enoyl-CoA + FADH2 (R04754, EC 1.3.8.7). Catalysed by acyl-CoA dehydrogenase: PQ457_22005.
(14) trans-Dec-2-enoyl-CoA <=> (S)-Hydroxydecanoyl-CoA. (S)-Hydroxydecanoyl-CoA <=> trans-Dec-2-enoyl-CoA + H2O (R04744, EC 4.2.1.17). Catalysed by enoyl-CoA hydratase: PQ457_21780.
(15) (S)-Hydroxydecanoyl-CoA <=> 3-Oxodecanoyl-CoA. (S)-Hydroxydecanoyl-CoA + NAD+ <=> 3-Oxodecanoyl-CoA + NADH + H+ (R04743, EC 1.1.1.35). Catalysed by 3-hydroxyacyl-CoA dehydrogenase: PQ457_13815.
(16) 3-Oxodecanoyl-CoA <=> Octanoyl-CoA + Acetyl-CoA. Octanoyl-CoA + Acetyl-CoA <=> CoA + 3-Oxodecanoyl-CoA (R03778, EC 2.3.1.16). Catalysed by acetyl-CoA acyltransferase: PQ457_13820.
(17) Octanoyl-CoA => trans-Oct-2-enoyl-CoA. Octanoyl-CoA + FAD <=> trans-Oct-2-enoyl-CoA + FADH2 (R03777, EC 1.3.8.7). Catalysed by acyl-CoA dehydrogenase: PQ457_22005.
(18) trans-Oct-2-enoyl-CoA <=> (S)-3-Hydroxyoctanoyl-CoA. (S)-3-Hydroxyoctanoyl-CoA <=> trans-Oct-2-enoyl-CoA + H2O (R04746, EC 4.2.1.17). Catalysed by enoyl-CoA hydratase: PQ457_21780.
(19) (S)-3-Hydroxyoctanoyl-CoA <=> 3-Oxooctanoyl-CoA. (S)-3-Hydroxyoctanoyl-CoA + NAD+ <=> 3-Oxooctanoyl-CoA + NADH + H+ (R04745, EC 1.1.1.35). Catalysed by 3-hydroxyacyl-CoA dehydrogenase: PQ457_13815.
(20) 3-Oxooctanoyl-CoA <=> Hexanoyl-CoA + Acetyl-CoA. Hexanoyl-CoA + Acetyl-CoA <=> CoA + 3-Oxooctanoyl-CoA (R04747, EC 2.3.1.16). Catalysed by acetyl-CoA acyltransferase: PQ457_13820.
(21) Hexanoyl-CoA => trans-Hex-2-enoyl-CoA. Hexanoyl-CoA + FAD <=> trans-Hex-2-enoyl-CoA + FADH2 (R04751, EC 1.3.8.7). Catalysed by acyl-CoA dehydrogenase: PQ457_22005.
(22) trans-Hex-2-enoyl-CoA <=> (S)-Hydroxyhexanoyl-CoA. (S)-Hydroxyhexanoyl-CoA <=> trans-Hex-2-enoyl-CoA + H2O (R04749, EC 4.2.1.17). Catalysed by enoyl-CoA hydratase: PQ457_21780.
(23) (S)-Hydroxyhexanoyl-CoA <=> 3-Oxohexanoyl-CoA. (S)-Hydroxyhexanoyl-CoA + NAD+ <=> 3-Oxohexanoyl-CoA + NADH + H+ (R04748, EC 1.1.1.35). Catalysed by 3-hydroxyacyl-CoA dehydrogenase: PQ457_13815.
(24) 3-Oxohexanoyl-CoA <=> Butanoyl-CoA + Acetyl-CoA. Acetyl-CoA + Butanoyl-CoA <=> CoA + 3-Oxohexanoyl-CoA (R01177, EC 2.3.1.16, 2.3.1.9). Catalysed by acetyl-CoA C-acetyltransferase: PQ457_04280, bktB (PQ457_21790); acetyl-CoA acyltransferase: PQ457_13820.
(25) Butanoyl-CoA => Crotonoyl-CoA. Butanoyl-CoA + FAD <=> FADH2 + Crotonoyl-CoA (R01175, EC 1.3.8.7). Catalysed by acyl-CoA dehydrogenase: PQ457_22005.
(26) Crotonoyl-CoA <=> (S)-3-Hydroxybutanoyl-CoA. (S)-3-Hydroxybutanoyl-CoA <=> Crotonoyl-CoA + H2O (R03026, EC 4.2.1.17). Catalysed by enoyl-CoA hydratase: PQ457_21780.
(27) (S)-3-Hydroxybutanoyl-CoA <=> Acetoacetyl-CoA. (S)-3-Hydroxybutanoyl-CoA + NAD+ <=> Acetoacetyl-CoA + NADH + H+ (R01975, EC 1.1.1.35). Catalysed by 3-hydroxyacyl-CoA dehydrogenase: PQ457_13815.
(28) Acetoacetyl-CoA <=> Acetyl-CoA. 2 Acetyl-CoA <=> CoA + Acetoacetyl-CoA (R00238, EC 2.3.1.16, 2.3.1.9). Catalysed by acetyl-CoA C-acetyltransferase: PQ457_04280, bktB; acetyl-CoA acyltransferase: PQ457_13820.

Further reactions
Hexadecanoic acid <=> Palmitoyl-CoA. ATP + Hexadecanoic acid + CoA <=> AMP + Palmitoyl-CoA + Diphosphate (R01280, EC 6.2.1.3). Catalysed by long-chain-fatty-acid---CoA ligase: PQ457_13835, PQ457_15665.
Primary alcohol <=> Aldehyde. Primary alcohol + NAD+ <=> Aldehyde + NADH + H+ (R00623, EC 1.1.1.1). Catalysed by S-(hydroxymethyl)glutathione dehydrogenase / alcohol dehydrogenase: PQ457_01840; alcohol dehydrogenase, propanol-preferring: adhP (PQ457_05140), PQ457_06435.
Aldehyde <=> Fatty acid. Aldehyde + NAD+ + H2O <=> Fatty acid + NADH + H+ (R00631, EC 1.2.1.3). Catalysed by aldehyde dehydrogenase (NAD+): PQ457_02280, PQ457_04840, PQ457_06255, PQ457_09360, PQ457_13870, PQ457_17145, PQ457_17905.
Oxidized rubredoxin => Reduced rubredoxin. 2 Reduced rubredoxin + NAD+ + H+ <=> 2 Oxidized rubredoxin + NADH (R02000, EC 1.18.1.3). Catalysed by 3-phenylpropionate/trans-cinnamate dioxygenase ferredoxin reductase component: PQ457_12620, PQ457_18350, PQ457_20555.

Modules complete in this genome
beta-Oxidation, acyl-CoA synthesis (M00086)
beta-Oxidation (M00087)
